Chromatin organisation > post-translational histone modification > histone lysine methylation > COMPASS histone trimethylation complex > component WDR5
Utricularia gibba, MapMan bin assignment (PLAZA 5.0)

Identifier: 12.3.3.1.3
Parent bin: Chromatin organisation > post-translational histone modification > histone lysine methylation > COMPASS histone trimethylation complex

Genes assigned to this bin (2):
- unitig_0.g486
- unitig_749.g13741
